L-histidine degradation into L-glutamate in Patiriisocius marinus

Class: Amino-acid degradation. Proteins placed by automatic annotation (unreviewed entries).

Sub-pathway: N-formimidoyl-L-glutamate from L-histidine
Step 1 of 3: histidine ammonia-lyase (EC 4.3.1.3). Genes: hutH1 (ULMA_25920, A0A5J4IZI1)
  L-histidine = trans-urocanate + NH4(+) [RHEA:21232]
Step 2 of 3: urocanate hydratase (EC 4.2.1.49). Genes: hutU (ULMA_01060, A0A5J4IWS9)
  4-imidazolone-5-propanoate = trans-urocanate + H2O [RHEA:13101]
Step 3 of 3: imidazolonepropionase (EC 3.5.2.7). Genes: hutI (ULMA_11300, A0A5J4IXD6)
  4-imidazolone-5-propanoate + H2O = N-formimidoyl-L-glutamate [RHEA:23660]
